DTTP biosynthesis in Sylvia borin

Class: Pyrimidine metabolism. Proteins placed by automatic annotation (unreviewed entries).

Member: thymidylate synthase (EC 2.1.1.45). Genes: Tyms (SYLBOR_R13828, A0A7L1F5Q1)
  dUMP + (6R)-5,10-methylene-5,6,7,8-tetrahydrofolate = 7,8-dihydrofolate + dTMP [RHEA:12104]
